Organism: Helicobacter winghamensis. Proteins placed by automatic annotation (unreviewed entries).

Sub-pathway: S-adenosyl-L-methionine from L-methionine
Step 1 of 1: methionine adenosyltransferase (EC 2.5.1.6). Genes: metK (BCM31_00555, A0A2N3PHW6)
  L-methionine + ATP + H2O = S-adenosyl-L-methionine + phosphate + diphosphate [RHEA:21080]

Pathway: S-adenosyl-L-methionine biosynthesis (amino-acid biosynthesis) in Helicobacter winghamensis.
